Dimethylallyl diphosphate biosynthesis in Rhinopithecus bieti

Class: Isoprenoid biosynthesis. Proteins placed by automatic annotation (unreviewed entries).

Sub-pathway: dimethylallyl diphosphate from isopentenyl diphosphate
Step 1 of 1: isopentenyl-diphosphate Delta-isomerase (EC 5.3.3.2). Genes: ENSRBIG00000034618.1 (A0A2K6LCM3), ENSRBIG00000037356.1 (A0A2K6LTW6), ENSRBIG00000041091.1 (A0A2K6MGD5)
  isopentenyl diphosphate = dimethylallyl diphosphate [RHEA:23284]
